Gut microbiome atlas model msp_0954: beta-Alanine metabolism
Organism: unclassified Sutterellaceae (metagenomic species pangenome msp_0954)
3 reactions.
The model file names no subsystems; reactions are grouped by the subsystem or pathway that their identifiers have in BiGG, VMH, KEGG or MetaCyc, so a group may be only a fragment of its pathway.

- H2O + NAD + 3-Aminopropanal => NADH + 2 H+ + beta-Alanine in the cytosol. beta-Aminopropion aldehyde:NAD+ oxidoreductase (EC 1.2.1.3), no gene assigned.
- ATP + beta-Alanine + Pantoate => PPi + AMP + PAN in the cytosol. (R)-Pantoate:beta-alanine ligase (AMP-forming) (EC 6.3.2.1), no gene assigned.
- 3-Hydroxypropanoyl-CoA <=> H2O + Acrylyl-CoA in the cytosol. 3-Hydroxypropionyl-CoA hydro-lyase (EC 4.2.1.17), no gene assigned.